Organism: Oropetium thomaeum
Source: MapMan bin assignment (PLAZA 5.0)

Genes assigned to this bin (3):
- Ot_Chr1_g19204
- Ot_Chr2_g05555
- Ot_Chr6_g12019

MapMan bin: Phytohormone action > signalling peptides > CRP (cysteine-rich-peptide) category > RALF/RALFL-peptide activity > receptor CrRLK1L chaperone (LLG)
Identifier: 11.10.2.4.3
Parent bin: Phytohormone action > signalling peptides > CRP (cysteine-rich-peptide) category > RALF/RALFL-peptide activity
